# RNA polymerase - Fructilactobacillus hinvesii
KEGG pathway fhin03020
Organism: Fructilactobacillus hinvesii (Prokaryotes > Bacteria > Bacilli > Fructilactobacillus)
Derived from the reference map by orthology, which does not show that the pathway is active here.
Class: Genetic Information Processing > Transcription

## Genes
  M3M39_02945: DNA-directed RNA polymerase subunit beta [K03043; EC 2.7.7.6]
  rpoC (M3M39_02950): DNA-directed RNA polymerase subunit beta' [K03046; EC 2.7.7.6]
  M3M39_03120: DNA-directed RNA polymerase subunit alpha [K03040; EC 2.7.7.6]
  rpoZ (M3M39_05370): DNA-directed RNA polymerase subunit omega [K03060; EC 2.7.7.6]
  rpoE (M3M39_07305): DNA-directed RNA polymerase subunit delta [K03048]
